A KEGG organism pathway
Organism: Photorhabdus thracensis (Prokaryotes > Bacteria > Enterobacteria > Photorhabdus)
Projected from a reference pathway through KEGG orthologs, so not all of it need apply to this organism.

## Interactions and regulation (reference wiring, genes placed by orthology)
* Key: -> activation, -| inhibition, => induced expression, =| repressed expression, --- binding, -+- dissociation, ..> indirect effect, -/- lost interaction, ... state change.
* VY86_00655 [ptsI] -> VY86_00650 [ptsH] (phosphorylation)
* VY86_00650 [ptsH] -> VY86_00660 [crr]; VY86_01180 [nagE]; VY86_04950 [bglF]; the complex of VY86_00860 [treB] + VY86_00660 [crr]; the complex of murP + VY86_00660 [crr]; the complex of VY86_17515 [celB] + VY86_17520 [celA] + VY86_17510 [celC]; the complex of VY86_18010 [manZ] + VY86_18015 [manY] + VY86_18020 [manX]; the complex of VY86_03615 [agaV] + VY86_03625 [agaE] + VY86_03620 [agaW] + VY86_03630 [agaF]; VY86_03630 [agaF]; the complex of VY86_21085 [ulaA] + cmtB + VY86_21090 [ulaB] (phosphorylation)
* VY86_00660 [crr] is linked to D-Glucose 6-phosphate (relation type not given)
* The complex of VY86_18010 [manZ] + VY86_18015 [manY] + VY86_18020 [manX] is linked to D-Mannose 6-phosphate (relation type not given)
* VY86_01180 [nagE] is linked to N-Acetyl-D-glucosamine 6-phosphate (relation type not given)
* VY86_00660 [crr] is linked to Maltose 6'-phosphate/D-Glucose 6-phosphate (relation type not given)
* VY86_04950 [bglF] is linked to Arbutin 6-phosphate/Salicin 6-phosphate (relation type not given)
* VY86_00660 [crr] is linked to Arbutin 6-phosphate/Salicin 6-phosphate/6-Phospho-beta-D-glucosyl-(1,4)-D-glucose (relation type not given)
* VY86_03630 [agaF] is linked to D-Galactosamine 6-phosphate (relation type not given)
* The complex of VY86_03615 [agaV] + VY86_03625 [agaE] + VY86_03620 [agaW] + VY86_03630 [agaF] is linked to N-Acetyl-D-galactosamine 6-phosphate (relation type not given)
* The complex of murP + VY86_00660 [crr] is linked to N-Acetylmuramic acid 6-phosphate (relation type not given)
* The complex of VY86_00860 [treB] + VY86_00660 [crr] is linked to alpha,alpha'-Trehalose 6-phosphate (relation type not given)
* The complex of VY86_21085 [ulaA] + cmtB + VY86_21090 [ulaB] is linked to L-Ascorbate 6-phosphate (relation type not given)
* The complex of VY86_17515 [celB] + VY86_17520 [celA] + VY86_17510 [celC] is linked to N,N'-Diacetylchitobiose 6'-phosphate/6-Phospho-beta-D-glucosyl-(1,4)-D-glucose (relation type not given)
* VY86_00655 [ptsI] -> VY86_20980 [fruB]/VY86_00650 [ptsH] (phosphorylation)
* VY86_20980 [fruB]/VY86_00650 [ptsH] -> VY86_20975 [fruA] (phosphorylation)
* D-Glucose is linked to VY86_00660 [crr] (relation type not given)
* D-Mannose is linked to the complex of VY86_18010 [manZ] + VY86_18015 [manY] + VY86_18020 [manX] (relation type not given)
* fruK is linked to beta-D-Fructose 1,6-bisphosphate (relation type not given)
* N-Acetyl-D-glucosamine is linked to VY86_01180 [nagE] (relation type not given)
* Maltose/D-Glucose is linked to VY86_00660 [crr] (relation type not given)
* VY86_04795 [ptsP] -> VY86_13220 [ptsO] (phosphorylation)
* VY86_13220 [ptsO] -> VY86_13230 [ptsN] (phosphorylation)
* Arbutin/Salicin is linked to VY86_04950 [bglF] (relation type not given)
* Arbutin/Salicin/Cellobiose is linked to VY86_00660 [crr] (relation type not given)
* N-Acetyl-D-galactosamine is linked to the complex of VY86_03615 [agaV] + VY86_03625 [agaE] + VY86_03620 [agaW] + VY86_03630 [agaF] (relation type not given)
* D-Galactosamine is linked to VY86_03630 [agaF] (relation type not given)
* Nitrogen is linked to VY86_13230 [ptsN] (relation type not given)
* alpha,alpha-Trehalose is linked to the complex of VY86_00860 [treB] + VY86_00660 [crr] (relation type not given)
* N-Acetylmuramate is linked to the complex of murP + VY86_00660 [crr] (relation type not given)
* Ascorbate is linked to the complex of VY86_21085 [ulaA] + cmtB + VY86_21090 [ulaB] (relation type not given)
* Cellobiose/Chitobiose is linked to the complex of VY86_17515 [celB] + VY86_17520 [celA] + VY86_17510 [celC] (relation type not given)

## Genes
* VY86_00655: phosphoenolpyruvate-protein phosphotransferase [K08483; EC 2.7.3.9]
* VY86_00650: PTS sugar transporter [K02784]
* VY86_00660: PTS system glucose-specific transporter subunit IIA [K02777; EC 2.7.1.-]
* VY86_01180: PTS N-acetyl glucosamine transporter subunits IIABC [K02804; EC 2.7.1.193]
* VY86_04950: PTS beta-glucoside transporter subunit IIABC [K02757; EC 2.7.1.-]
* VY86_00860: PTS system trehalose(maltose)-specific transporter subunits IIBC [K02819; EC 2.7.1.201]
* murP (VY86_06090): PTS system N-acetylmuramic acid transporter subunits IIBC [K11192; EC 2.7.1.192]
* VY86_17510: molecular chaperone TorD [K02759; EC 2.7.1.196, 2.7.1.205]
* VY86_17520: PTS cellobiose transporter subunit IIB [K02760; EC 2.7.1.196, 2.7.1.205]
* VY86_17515: cytochrome C biogenesis protein CcmF [K02761]
* VY86_18020: PTS mannose transporter subunit IIAB [K02794; EC 2.7.1.191]
* VY86_18015: PTS mannose transporter subunit IIC [K02795]
* VY86_18010: PTS mannose transporter subunit IID [K02796]
* VY86_03630: PTS N-acetylgalactosamine transporter subunit IIA [K02744; EC 2.7.1.-]
* VY86_03615: PTS system N-acetylgalactosamine-specific transporter subunit IIB [K02745; EC 2.7.1.-]
* VY86_03620: PTS system N-acetylgalactosamine-specific transporter subunit IIC [K02746]
* VY86_03625: PTS system N-acetylgalactosamine-specific transporter subunit IID [K02747]
* cmtB (VY86_21095): PTS system mannitol-specific transporter subunit IIA [K02821; EC 2.7.1.194]
* VY86_21090: PTS ascorbate transporter subunit IIB [K02822; EC 2.7.1.194]
* VY86_21085: PTS beta-glucoside transporter subunit IIBC [K03475]
* VY86_20980: bifunctional PTS system fructose-specific transporter subunit IIA/HPr protein [K11183; EC 2.7.1.202]
* VY86_20975: PTS system fructose-specific transporter subunits IIBC [K02770; EC 2.7.1.202]
* fruK (VY86_16985): 1-phosphofructokinase [K00882; EC 2.7.1.56]
* VY86_04795: phosphoenolpyruvate-protein phosphotransferase [K08484; EC 2.7.3.9]
* VY86_13220: phosphohistidinoprotein-hexose phosphotransferase [K08485]
* VY86_13230: PTS system nitrogen regulatory protein IIA(Ntr) [K02806; EC 2.7.1.-]

Name of this pathway: Phosphotransferase system (PTS) - Photorhabdus thracensis
KEGG pathway ptt02060
Class: Environmental Information Processing > Membrane transport

The phosphoenolpyruvate (PEP)-dependent phosphotransferase system (PTS) is a major mechanism used by bacteria for uptake of carbohydrates, particularly hexoses, hexitols, and disaccharides, where the source of energy is from PEP. The PTS consists of two general components, enzyme I (EI) and histidine phosphocarrier protein (HPr), and of membrane-bound sugar specific permeases (enzymes II). Each enzyme II (EII) complex consists of one or two hydrophobic integral membrane domains (domains C and D) and two hydrophilic domains (domains A and B). EII complexes may exist as distinct proteins or as a single multidomain protein. The PTS catalyzes the uptake of carbohydrates and their conversion into their respective phosphoesters during transport. There are four successive phosphoryl transfers in the PTS. Initial autophosphorylation of EI, using PEP as a substrate, is followed by transfer of the phosphoryl group from EI to HPr. EIIA catalyzes the self-phosphoryl transfer from HPr after which the phosphoryl group is transferred to histidine or cysteine residues of EIIB. The sugar is transported through the membrane-bound EIIC and is phosphorylated by the appropriate sugar-specific EIIB.
